# Lysosome - Eriocheir sinensis (Chinese mitten crab)
KEGG pathway esn04142
Organism: Eriocheir sinensis (Chinese mitten crab) (Eukaryotes > Animals > other Arthropods > Crustaceans)
Genes are placed on KEGG's reference pathway by orthology. The organism may not use every step.
Class: Cellular Processes > Transport and catabolism

Genes
- Vha100-1 (126998957): V-type proton ATPase 116 kDa subunit a 1-like isoform X1 [K02154]
- 127000479: V-type proton ATPase 116 kDa subunit a 1-like isoform X1 [K02154]
- VhaAC39-1 (126988753): V-type proton ATPase subunit d 1-like [K02146]
- VhaSFD (126987938): V-type proton ATPase subunit H-like isoform X1 [K02144]
- 126999398: V-type proton ATPase subunit S1-like [K03662]
- 126986380: V-type proton ATPase 16 kDa proteolipid subunit c [K02155]
- 126987814: V-type proton ATPase 16 kDa proteolipid subunit c-like [K02155]
- VhaPPA1-1 (127000666): V-type proton ATPase 21 kDa proteolipid subunit c''-like isoform X1 [K03661]
- Rbcn-3A (127006305): dmX-like protein 2 isoform X1 [K24155]
- Rbcn-3B (127006376): LOW QUALITY PROTEIN: WD repeat-containing protein 7-like [K24738]
- 126983055: oxidation resistance protein 1-like isoform X1 [K25442]
- 126998199: lysosomal protective protein-like [K13289; EC 3.4.16.5]
- CtsB (126992711): cathepsin B-like [K01363; EC 3.4.22.1]
- 126981419: dipeptidyl peptidase 1-like [K01275; EC 3.4.14.1]
- 126981583: dipeptidyl peptidase 1-like [K01275; EC 3.4.14.1]
- 127008644: dipeptidyl peptidase 1-like [K01275; EC 3.4.14.1]
- 126983500: lysosomal aspartic protease-like [K01379; EC 3.4.23.5]
- 127006591: lysosomal aspartic protease-like [K01379; EC 3.4.23.5]
- 127003728: procathepsin L-like [K01365; EC 3.4.22.15]
- 127004025: procathepsin L-like isoform X1 [K01365; EC 3.4.22.15]
- 126980712: legumain-like [K01369; EC 3.4.22.34]
- 126980716: legumain-like [K01369; EC 3.4.22.34]
- 127004953: beta-galactosidase-like isoform X1 [K12309; EC 3.2.1.23]
- 126987889: lysosomal alpha-glucosidase-like [K12316; EC 3.2.1.20]
- 126994774: probable maltase-glucoamylase 2 [K12316; EC 3.2.1.20]
- 127003620: probable maltase-glucoamylase 2 [K12316; EC 3.2.1.20]
- 126991299: putative glucosylceramidase 4 [K01201; EC 3.2.1.45]
- 126991759: putative glucosylceramidase 3 [K01201; EC 3.2.1.45]
- 126997840: putative glucosylceramidase 4 [K01201; EC 3.2.1.45]
- 126998469: lysosomal acid glucosylceramidase-like isoform X1 [K01201; EC 3.2.1.45]
- 127000767: lysosomal acid glucosylceramidase-like [K01201; EC 3.2.1.45]
- 127004553: alpha-N-acetylgalactosaminidase-like [K01204; EC 3.2.1.49]
- 127007411: alpha-N-acetylgalactosaminidase-like isoform X1 [K01204; EC 3.2.1.49]
- 126987245: alpha-N-acetylglucosaminidase-like isoform X1 [K01205; EC 3.2.1.50]
- 126994480: alpha-N-acetylglucosaminidase-like [K01205; EC 3.2.1.50]
- 126985750: beta-glucuronidase-like isoform X1 [K01195; EC 3.2.1.31]
- 127005515: alpha-L-fucosidase-like [K01206; EC 3.2.1.51]
- 127005517: alpha-L-fucosidase-like [K01206; EC 3.2.1.51]
- 127005519: alpha-L-fucosidase-like [K01206; EC 3.2.1.51]
- 126981623: chitooligosaccharidolytic beta-N-acetylglucosaminidase-like [K12373; EC 3.2.1.52]
- 126981624: chitooligosaccharidolytic beta-N-acetylglucosaminidase-like [K12373; EC 3.2.1.52]
- 126981725: chitooligosaccharidolytic beta-N-acetylglucosaminidase-like isoform X1 [K12373; EC 3.2.1.52]
- 126984238: chitooligosaccharidolytic beta-N-acetylglucosaminidase-like [K12373; EC 3.2.1.52]
- 126984363: chitooligosaccharidolytic beta-N-acetylglucosaminidase-like isoform X1 [K12373; EC 3.2.1.52]
- 126991198: chitooligosaccharidolytic beta-N-acetylglucosaminidase-like [K12373; EC 3.2.1.52]
- 126995477: beta-hexosaminidase subunit alpha-like [K12373; EC 3.2.1.52]
- 127001653: beta-hexosaminidase subunit alpha-like [K12373; EC 3.2.1.52]
- 127007400: beta-hexosaminidase subunit alpha-like isoform X1 [K12373; EC 3.2.1.52]
- 127009228: chitooligosaccharidolytic beta-N-acetylglucosaminidase-like [K12373; EC 3.2.1.52]
- beta-Man (126980576): beta-mannosidase-like isoform X1 [K01192; EC 3.2.1.25]
- 126996816: lysosomal alpha-mannosidase-like isoform X1 [K12311; EC 3.2.1.24]
- 127005054: hyaluronidase A-like [K01197; EC 3.2.1.35]
- 126982760: arylsulfatase A-like [K01134; EC 3.1.6.8]
- 126983483: arylsulfatase A-like [K01134; EC 3.1.6.8]
- 126983484: arylsulfatase A-like [K01134; EC 3.1.6.8]
- 126985092: arylsulfatase A-like isoform X1 [K01134; EC 3.1.6.8]
- 126996185: arylsulfatase A-like [K01134; EC 3.1.6.8]
- 126986919: arylsulfatase B-like [K01135; EC 3.1.6.12]
- 126996919: arylsulfatase B-like [K01135; EC 3.1.6.12]
- 127009387: arylsulfatase B-like isoform X1 [K01135; EC 3.1.6.12]
- 126998113: N-acetylgalactosamine-6-sulfatase-like [K01132; EC 3.1.6.4]
- 126987476: LOW QUALITY PROTEIN: N-acetylglucosamine-6-sulfatase-like [K01137; EC 3.1.6.14]
- Ids (126982161): iduronate 2-sulfatase-like [K01136; EC 3.1.6.13]
- Sgsh (126999287): N-sulphoglucosamine sulphohydrolase-like isoform X1 [K01565; EC 3.10.1.1]
- 126988274: gastric triacylglycerol lipase-like [K01052; EC 3.1.1.13]
- 127005127: gastric triacylglycerol lipase-like isoform X1 [K01052; EC 3.1.1.13]
- 127006206: lipase 3-like isoform X1 [K01052; EC 3.1.1.13]
- 127008246: lipase 3-like [K01052; EC 3.1.1.13]
- 127008247: lipase 3-like [K01052; EC 3.1.1.13]
- 126992404: phospholipase A2 group XV-like [K06129; EC 3.1.1.5]
- 127007276: LOW QUALITY PROTEIN: phospholipase A2 group XV-like [K06129; EC 3.1.1.5]
- DNaseII (127005230): deoxyribonuclease-2-alpha-like [K01158; EC 3.1.22.1]
- 127005195: prostatic acid phosphatase-like [K14410; EC 3.1.3.2]
- 126998937: sphingomyelin phosphodiesterase-like isoform X1 [K12350; EC 3.1.4.12]
- 126999870: sphingomyelin phosphodiesterase-like [K12350; EC 3.1.4.12]
- 127002782: sphingomyelin phosphodiesterase-like [K12350; EC 3.1.4.12]
- 127009668: sphingomyelin phosphodiesterase-like [K12350; EC 3.1.4.12]
- 127009717: sphingomyelin phosphodiesterase-like isoform X1 [K12350; EC 3.1.4.12]
- 126995407: acid ceramidase-like [K12348; EC 3.5.1.23]
- 126997532: acid ceramidase-like isoform X1 [K12348; EC 3.5.1.23]
- 127003522: N(4)-(Beta-N-acetylglucosaminyl)-L-asparaginase- like isoform X1 [K01444; EC 3.5.1.26]
- Sap-r (126995655): prosaposin-like [K12382]
- 126991866: LOW QUALITY PROTEIN: ganglioside GM2 activator-like [K12383]
- 127007824: ganglioside GM2 activator-like [K12383]
- Ppt1 (126990531): palmitoyl-protein thioesterase 1-like [K01074; EC 3.1.2.22]
- 127003803: lysosomal thioesterase PPT2-A-like [K01074; EC 3.1.2.22]
- 127003807: lysosomal thioesterase PPT2-A-like [K01074; EC 3.1.2.22]
- 127007498: uncharacterized protein LOC127007498 [K06528]
- 126981715: CD63 antigen-like [K06497]
- 127000873: CD63 antigen-like [K06497]
- 127001588: tetraspanin-4-like [K06497]
- 127007490: 23 kDa integral membrane protein-like [K06497]
- 127007496: 23 kDa integral membrane protein-like [K06497]
- 126982223: NPC1-like intracellular cholesterol transporter 1 isoform X1 [K12385]
- 126982598: protein patched homolog 2-like [K12385]
- 126983241: NPC intracellular cholesterol transporter 1-like [K12385]
- 126988395: NPC intracellular cholesterol transporter 1-like isoform X1 [K12385]
- 126997448: NPC intracellular cholesterol transporter 1-like [K12385]
- 126999480: protein patched homolog 1-like [K12385]
- 127010377: protein patched homolog 3-like isoform X1 [K12385]
- 127010378: NPC intracellular cholesterol transporter 1-like [K12385]
- 126982862: mite group 2 allergen Lep d 2-like [K13443]
- 127006482: uncharacterized protein LOC127006482 [K13443]
- 127006530: ecdysteroid-regulated 16 kDa protein-like [K13443]
- 127006640: uncharacterized protein LOC127006640 [K13443]
- 127007277: NPC intracellular cholesterol transporter 2-like [K13443]
- 127007319: NPC intracellular cholesterol transporter 2-like [K13443]
- 126995405: cystinosin-like [K12386]
- 126999525: cystinosin homolog [K12386]
- 127004583: cystinosin-like [K12386]
- 126980368: putative inorganic phosphate cotransporter isoform X1 [K12301]
- 126981821: putative inorganic phosphate cotransporter [K12301]
- 126981822: putative inorganic phosphate cotransporter [K12301]
- 126984586: putative inorganic phosphate cotransporter isoform X1 [K12301]
- 126984797: sialin-like [K12301]
- 126998109: sialin-like isoform X1 [K12301]
- 126998561: sialin-like [K12301]
- 127002001: sialin-like isoform X1 [K12301]
- 127002018: putative inorganic phosphate cotransporter isoform X1 [K12301]
- 127002291: putative inorganic phosphate cotransporter [K12301]
- 127006621: sialin-like [K12301]
- 127006622: sialin-like [K12301]
- 127006644: sialin-like isoform X1 [K12301]
- 127006672: sialin-like isoform X1 [K12301]
- 127007493: sialin-like [K12301]
- 127009104: natural resistance-associated macrophage protein 2-like isoform X1 [K21398]
- 127009107: natural resistance-associated macrophage protein 2-like isoform X1 [K21398]
- Cln3 (126984005): battenin-like [K12389]
- 126985119: battenin-like [K12389]
- 127002858: major facilitator superfamily domain-containing protein 8-like [K12307]
- 126982260: heparan-alpha-glucosaminide N-acetyltransferase-like [K10532; EC 2.3.1.78]
- Hgsnat (126999366): heparan-alpha-glucosaminide N-acetyltransferase-like [K10532; EC 2.3.1.78]
- 126997538: formylglycine-generating enzyme-like isoform X1 [K13444; EC 1.8.3.7]
- Gnptab (127004686): LOW QUALITY PROTEIN: N-acetylglucosamine-1-phosphotransferase subunits alpha/beta-like [K08239; EC 2.7.8.17]
- 127005819: N-acetylglucosamine-1-phosphotransferase subunit gamma-like isoform X1 [K10087]
- Lerp (126982461): cation-independent mannose-6-phosphate receptor-like [K06564]
- 126980561: cation-dependent mannose-6-phosphate receptor-like [K10089]
- 126984188: uncharacterized protein LOC126984188 isoform X1 [K10089]
- Chc (127003305): clathrin heavy chain 1-like isoform X1 [K04646]
- 127009736: AP-1 complex subunit gamma-1-like isoform X1 [K12391]
- 127009756: LOW QUALITY PROTEIN: AP-1 complex subunit gamma-1-like [K12391]
- AP-1-2beta (126984999): AP-1 complex subunit beta-1-like [K12392]
- AP-1mu (127010148): AP-1 complex subunit mu-1-like [K12393]
- AP-1sigma (126981133): AP-1 complex subunit sigma-2-like isoform X1 [K12394]
- garnet (127003987): AP-3 complex subunit delta-1-like [K12396]
- rb (126981218): AP-3 complex subunit beta-2-like isoform X1 [K12397]
- carmine (126998400): AP-3 complex subunit mu-1-like [K12398]
- or (126980512): AP-3 complex subunit sigma-1-like [K12399]
- 126995958: AP-4 complex subunit epsilon-1-like isoform X1 [K12400]
- 127004159: AP-4 complex subunit beta-1-like [K12401]
- 127001573: AP-4 complex subunit mu-1-like [K12402]
- 126986630: AP-4 complex subunit sigma-1-like [K12403]
- 126985394: MTOR-associated protein MEAK7-like [K27947]
